Organism: Eucalyptus grandis
Source: MapMan bin assignment (PLAZA 5.0)

Genes assigned to this bin (2):
- LOC104419521 (AT-rich interactive domain-containing protein 4)
- LOC104436381 (AT-rich interactive domain-containing protein 4)

MapMan bin: Chromatin organisation > nucleosome remodeling > ISWI chromatin remodeling complexes > ISWI-CRA complex > component ARID5
Identifier: 12.4.2.3.2
Parent bin: Chromatin organisation > nucleosome remodeling > ISWI chromatin remodeling complexes > ISWI-CRA complex
